One subsystem of EMBL GEMs Ramlibacter tataouinensis 5 10, a genome-scale metabolic model of Ramlibacter tataouinensis 5 10: 16 reactions and 23 genes.
The model file names no subsystems; reactions are grouped by the subsystem or pathway that their identifiers have in BiGG, VMH, KEGG or MetaCyc, so a group may be only a fragment of its pathway.

- Ethanol + Nicotinamide adenine dinucleotide phosphate <=> Acetaldehyde + H+ + Nicotinamide adenine dinucleotide phosphate - reduced in the cytosol. Alcohol dehydrogenase (ethanol, NADP) (EC 1.1.1.1, 1.1.1.184, 1.1.1.2), encoded by WP_061501481.1.
- D-Glycerate 2-phosphate <=> H2O + Phosphoenolpyruvate in the cytosol. Enolase (EC 4.2.1.11), encoded by WP_061495777.1 or WP_061503591.1.
- ADP + H+ + Phosphoenolpyruvate => ATP + Pyruvate in the cytosol. Pyruvate kinase (EC 2.7.1.40), encoded by WP_061496213.1 or WP_061498486.1 or WP_061498887.1 or WP_082793132.1.
- Coenzyme A + Nicotinamide adenine dinucleotide + Pyruvate => Acetyl-CoA + CO2 + Nicotinamide adenine dinucleotide - reduced in the cytosol. Pyruvate dehydrogenase (EC 2.3.1.12), encoded by (WP_061503222.1 and WP_061503224.1 and WP_061503229.1) or (WP_061503222.1 and WP_061503224.1 and WP_061503241.1).
- Coenzyme A + Pyruvate + 2 Oxidized ferredoxin => Acetyl-CoA + CO2 + H+ + 2 Reduced ferredoxin in the cytosol. Pyruvate-ferredoxin oxidoreductase (EC 1.2.7.1, 1.2.7.11), no gene assigned.
- ATP + H2O + Pyruvate => AMP + 2 H+ + Phosphoenolpyruvate + Phosphate in the cytosol. Phosphoenolpyruvate synthase (EC 2.7.9.2), encoded by WP_061502910.1.
- D-Fructose 1,6-bisphosphate <=> Dihydroxyacetone phosphate + Glyceraldehyde 3-phosphate in the cytosol. Fructose-bisphosphate aldolase (EC 4.1.2.13), encoded by WP_061498484.1 or WP_061501380.1.
- Dihydroxyacetone phosphate <=> Glyceraldehyde 3-phosphate in the cytosol. Triose-phosphate isomerase (EC 5.3.1.1), encoded by WP_061495872.1.
- Glyceraldehyde 3-phosphate + Nicotinamide adenine dinucleotide + Phosphate <=> 3-Phospho-D-glyceroyl phosphate + H+ + Nicotinamide adenine dinucleotide - reduced in the cytosol. Glyceraldehyde-3-phosphate dehydrogenase (EC 1.2.1.59), encoded by WP_061498781.1.
- 3-Phospho-D-glycerate + ATP <=> 3-Phospho-D-glyceroyl phosphate + ADP in the cytosol. Phosphoglycerate kinase (EC 2.7.2.3), encoded by WP_061498489.1.
- D-Fructose 1,6-bisphosphate + H2O => D-Fructose 6-phosphate + Phosphate in the cytosol. Fructose-bisphosphatase (EC 3.1.3.11), encoded by WP_061501246.1.
- Beta D glucose 6 phosphate <=> D-Fructose 6-phosphate in the cytosol. Glucose 6 phosphate isomerase (EC 5.3.1.9), encoded by WP_061499687.1.
- D-Glucose 6-phosphate <=> D-Fructose 6-phosphate in the cytosol. Glucose-6-phosphate isomerase (EC 5.3.1.9), encoded by WP_061499687.1.
- ATP + D-Glucose => ADP + D-Glucose 6-phosphate + H+ in the cytosol. Hexokinase (D-glucose:ATP) (EC 2.7.1.2), encoded by WP_061503721.1.
- GTP + Oxaloacetate => CO2 + GDP + Phosphoenolpyruvate in the cytosol. PEPCK re (EC 4.1.1.32), encoded by WP_061499191.1.
- D-Glycerate 2-phosphate <=> 3-Phospho-D-glycerate in the cytosol. Phosphoglycerate mutase (EC 5.4.2.12), encoded by WP_061501687.1 or WP_082792947.1.

Genes: WP_061501481.1, WP_061495777.1, WP_061503591.1, WP_061498484.1, WP_061501380.1, WP_061501246.1, WP_061499687.1, WP_061498781.1, WP_061503721.1, WP_061503222.1, WP_061503224.1, WP_061503229.1, WP_061503241.1, WP_061499191.1, WP_061498489.1, WP_061501687.1, WP_082792947.1, WP_061502910.1, WP_061496213.1, WP_061498486.1, WP_061498887.1, WP_082793132.1, WP_061495872.1

Subsystem: Glycolysis / Gluconeogenesis